Path2Models BMID000000141850: Ascorbate and aldarate metabolism
Organism: Pseudomonas syringae pv. phaseolicola (strain 1448A / Race 6)
8 reactions and 9 genes.
The model assigns no subsystems; reactions are grouped by the KEGG pathway of their KEGG reaction, so a group may be only a fragment of its pathway. Arrows are two-way because the pipeline did not curate directions.

reaction | equation | compartment | EC | gene rule | PMID
D-Glucarate hydro-lyase | H2O + 5-dehydro-4-deoxy-D-glucarate(2-) ⇌ D-glucarate | intracellular | 4.2.1.40 | PSPPH_2467 | -
D-glucarate hydro-lyase | H2O + 2-dehydro-3-deoxy-D-glucarate(2-) ⇌ D-glucarate | intracellular | 4.2.1.40 | PSPPH_2467 | -
D-Glucuronolactone:NAD+ oxidoreductase | 3 H(+) + NADH(2-) + D-glucarate ⇌ D-glucurono-6,3-lactone + 2 H2O + NAD(+) | intracellular | 1.2.1.3 | PSPPH_3324 or PSPPH_3456 or PSPPH_3466 or PSPPH_4666 | -
UDP-glucose:NAD+ 6-oxidoreductase | H2O + UDP-D-glucose(2-) + 2 NAD(+) ⇌ 3 H(+) + 2 NADH(2-) + UDP-alpha-D-glucuronate(3-) | intracellular | 1.1.1.22 | PSPPH_2809 | -
galactarate hydro-lyase (5-dehydro-4-deoxy-D-glucarate-forming) | H2O + 5-dehydro-4-deoxy-D-glucarate(2-) ⇌ D-galactarate | intracellular | 4.2.1.42 | PSPPH_4250 | -
5-Dehydro-4-deoxy-D-glucarate hydro-lyase (decarboxylating) | H(+) + 5-dehydro-4-deoxy-D-glucarate(2-) ⇌ CO(2) + H2O + 2,5-dioxopentanoate | intracellular | 4.2.1.41 | PSPPH_4252 | -
2,5-dioxopentanoate:NADP+ 5-oxidoreductase | H2O + NADP(+) + 2,5-dioxopentanoate ⇌ 2 H(+) + 2-oxoglutarate + NADPH | intracellular | 1.2.1.-, 1.2.1.26, 1.2.1.3 | PSPPH_3324 or PSPPH_3456 or PSPPH_3466 or PSPPH_4666 | -
L-Gulono-1,4-lactone lactonohydrolase | H2O + L-gulono-1,4-lactone ⇌ H(+) + L-gulonate | intracellular | 3.1.1.17, 3.1.1.25 | PSPPH_2952 | -

Genes: PSPPH_2809, PSPPH_3324, PSPPH_3456, PSPPH_3466, PSPPH_4666, PSPPH_2467, PSPPH_4250, PSPPH_4252, PSPPH_2952